Glycerophospholipid metabolism in Brevibacterium picturae

Class: Membrane lipid metabolism. Proteins placed by automatic annotation (unreviewed entries).

Member: glycerol-3-phosphate dehydrogenase [NAD(P)(+)] (EC 1.1.1.94); glycerol-3-phosphate dehydrogenase (NAD(+)) (EC 1.1.1.8). Genes: gpsA (SAMN04489751_3260, A0A1H1W9D2)
  sn-glycerol 3-phosphate + NAD(+) = dihydroxyacetone phosphate + NADH + H(+) [RHEA:11092]
  sn-glycerol 3-phosphate + NADP(+) = dihydroxyacetone phosphate + NADPH + H(+) [RHEA:11096]
